Cell wall organisation > cell wall proteins > hydroxyproline-rich glycoprotein activities > arabinogalactan-protein activities > arabinogalactan protein glycosylation > hydroxyproline-O-galactosyltransferase (HPGT)
Brachypodium distachyon, MapMan bin assignment (PLAZA 5.0)

Identifier: 21.4.1.1.5.2
Parent bin: Cell wall organisation > cell wall proteins > hydroxyproline-rich glycoprotein activities > arabinogalactan-protein activities > arabinogalactan protein glycosylation

Genes assigned to this bin (2):
- LOC100821629 (hydroxyproline O-galactosyltransferase HPGT1)
- LOC100836123 (hydroxyproline O-galactosyltransferase HPGT3)
